Cell Envelope Biosynthesis in Methanocaldococcus bathoardescens
Subsystem of KBase model GCF_000739065.1, a genome-scale metabolic model of Methanocaldococcus bathoardescens. It holds 3 reactions.
The model file names no subsystems; reactions are grouped by the subsystem or pathway that their identifiers have in BiGG, VMH, KEGG or MetaCyc, so a group may be only a fragment of its pathway.

reaction | equation | compartment | EC | gene rule | PMID
rxn08443_c0: fatty-acid-CoA thioesterase (hexadecenoate) | CoA + 2 H+ + hexadecenoate => H2O + Hexadecenoyl-CoA | cytosol | - | - | -
rxn08437_c0: fatty-acyl-ACP hydrolase | ACP + hexadecenoate => H2O + Hexadecenoyl-ACP | cytosol | 3.1.2.14 | - | -
rxn08435_c0: fatty-acyl-ACP hydrolase | ACP + tetradecenoate => H2O + Tetradecenoyl-ACP | cytosol | 3.1.2.14 | - | -